Type IVB secretion/DNA transfer system in Kovacikia minuta CCNUW1

Genome GCF_020091585.1 (Cyanobacteriota); 1 of 7 orthologous groups present.

- DotG, Type IVB secretion/DNA transfer system protein DotG/IcmE, contains pentapeptide repeats (COG1357): K9N68_RS00235 (WP_224342560.1, 185 aa), K9N68_RS00310 (WP_224342571.1, 171 aa), K9N68_RS01315 (WP_224342750.1, 69 aa), K9N68_RS01400 (WP_224342764.1, 322 aa), K9N68_RS02620 (WP_224342975.1, 111 aa), K9N68_RS03035 (WP_224343052.1, 128 aa), K9N68_RS03560 (WP_224343145.1, 284 aa), K9N68_RS05855 (WP_224343543.1, 384 aa), K9N68_RS06235 (WP_254721881.1, 113 aa), K9N68_RS07005 (WP_224343732.1, 309 aa), K9N68_RS07745 (WP_224343865.1, 331 aa), K9N68_RS10015 (WP_224344241.1, 456 aa), K9N68_RS13385 (WP_224344789.1, 289 aa), K9N68_RS13390 (WP_224344790.1, 98 aa), K9N68_RS13395 (WP_224344791.1, 299 aa), K9N68_RS14725 (WP_224345016.1, 236 aa), K9N68_RS15230 (WP_224345100.1, 184 aa), K9N68_RS16240 (WP_224345272.1, 318 aa), K9N68_RS16480 (WP_224345313.1, 189 aa), K9N68_RS16690 (WP_224345353.1, 316 aa), K9N68_RS16720 (WP_224345359.1, 94 aa), K9N68_RS16935 (WP_224345397.1, 184 aa), K9N68_RS17605 (WP_224339728.1, 212 aa), K9N68_RS19260 (WP_224340017.1, 114 aa), K9N68_RS19265 (WP_224340018.1, 88 aa), K9N68_RS19385 (WP_224340040.1, 514 aa), K9N68_RS21205 (WP_224340349.1, 281 aa), K9N68_RS21605 (WP_224340412.1, 181 aa), K9N68_RS22510 (WP_224340568.1, 541 aa), K9N68_RS23750 (WP_224345667.1, 166 aa), K9N68_RS24040 (WP_224340829.1, 382 aa), K9N68_RS24050 (WP_224340831.1, 234 aa), K9N68_RS25445 (WP_224341072.1, 155 aa), K9N68_RS25480 (WP_224341079.1, 176 aa), K9N68_RS26860 (WP_224341311.1, 172 aa), K9N68_RS26990 (WP_224341334.1, 582 aa), K9N68_RS27745 (WP_224341463.1, 265 aa), K9N68_RS30510 (WP_224341915.1, 332 aa), K9N68_RS30845 (WP_224341977.1, 222 aa), K9N68_RS31055 (WP_224342012.1, 426 aa), K9N68_RS31080 (WP_224342017.1, 273 aa), K9N68_RS32120 (WP_225938620.1, 147 aa), K9N68_RS32345 (WP_224342244.1, 71 aa), K9N68_RS34435 (WP_224346688.1, 269 aa), K9N68_RS34440 (WP_224346301.1, 164 aa), K9N68_RS36215 (WP_224346593.1, 255 aa), K9N68_RS36765 (WP_224345798.1, 184 aa), K9N68_RS38600 (WP_224346100.1, 444 aa), K9N68_RS40885 (WP_254721879.1, 391 aa), K9N68_RS43155 (WP_315889720.1, 62 aa)
Not found in this genome: DotC (COG6034), DotD (COG6035), DotE (COG6036), DotF (COG6037), DotH (COG6038), DotN (COG6039)
